L-lysine degradation via saccharopine pathway in Rhodoferax sediminis

Class: Amino-acid degradation. Proteins placed by automatic annotation (unreviewed entries).

Sub-pathway: glutaryl-CoA from L-lysine
Step 6 of 6: dihydrolipoyllysine-residue succinyltransferase (EC 2.3.1.61). Genes: odhB (EUB48_11480, A0A515DBM5)
  N(6)-[(R)-dihydrolipoyl]-L-lysyl-[protein] + succinyl-CoA = N(6)-[(R)-S(8)-succinyldihydrolipoyl]-L-lysyl-[protein] + CoA [RHEA:15213]
